Pathway: Pentose phosphate pathway - Mesomycoplasma dispar
KEGG pathway mds00030
Organism: Mesomycoplasma dispar (Prokaryotes > Bacteria > Mycoplasmatota > Mesomycoplasma)
Derived from the reference map by orthology, which does not show that the pathway is active here.
Class: Metabolism > Carbohydrate metabolism

The pentose phosphate pathway is a process of glucose turnover that produces NADPH as reducing equivalents and pentoses as essential parts of nucleotides. There are two different phases in the pathway. One is irreversible oxidative phase in which glucose-6P is converted to ribulose-5P by oxidative decarboxylation, and NADPH is generated. The other is reversible non-oxidative phase in which phosphorylated sugars are interconverted to generate xylulose-5P, ribulose-5P, and ribose-5P. Phosphoribosyl pyrophosphate (PRPP) formed from ribose-5P is an activated compound used in the biosynthesis of histidine and purine/pyrimidine nucleotides. This pathway map also shows the Entner-Doudoroff pathway where 6-P-gluconate is dehydrated and then cleaved into pyruvate and glyceraldehyde-3P.

Pentose phosphate pathway (Pentose phosphate cycle) (module M00004, partly present):
1. beta-D-Glucose 6-phosphate => D-Glucono-1,5-lactone 6-phosphate. Reaction R02736 or R10907. No gene is listed for this step.
2. D-Glucono-1,5-lactone 6-phosphate => 6-Phospho-D-gluconate. Reaction R02035. No gene is listed for this step.
3. 6-Phospho-D-gluconate => D-Ribulose 5-phosphate. Reaction R01528 or R10221. No gene is listed for this step.
4. D-Ribulose 5-phosphate <=> D-Xylulose 5-phosphate (R01529, EC 5.1.3.1). Catalysed by ribulose-phosphate 3-epimerase: MDIS_00805, MDIS_03635.
5. From the product of step 3: D-Ribulose 5-phosphate <=> D-Ribose 5-phosphate. D-Ribose 5-phosphate <=> D-Ribulose 5-phosphate (R01056, EC 5.3.1.6). Catalysed by ribose 5-phosphate isomerase B: MDIS_00795.
6. D-Ribose 5-phosphate + D-Xylulose 5-phosphate <=> Sedoheptulose 7-phosphate + D-Glyceraldehyde 3-phosphate. Sedoheptulose 7-phosphate + D-Glyceraldehyde 3-phosphate <=> D-Ribose 5-phosphate + D-Xylulose 5-phosphate (R01641, EC 2.2.1.1). Catalysed by transketolase: MDIS_02450, MDIS_00840.
7. Sedoheptulose 7-phosphate + D-Glyceraldehyde 3-phosphate <=> D-Erythrose 4-phosphate + D-Fructose 6-phosphate. Reaction R08575. No gene is listed for this step.
8. D-Erythrose 4-phosphate + D-Xylulose 5-phosphate <=> D-Fructose 6-phosphate + D-Glyceraldehyde 3-phosphate. D-Fructose 6-phosphate + D-Glyceraldehyde 3-phosphate <=> D-Erythrose 4-phosphate + D-Xylulose 5-phosphate (R01067, EC 2.2.1.1). Catalysed by transketolase: MDIS_02450, MDIS_00840.
9. D-Fructose 6-phosphate <=> alpha-D-Glucose 6-phosphate. alpha-D-Glucose 6-phosphate <=> D-Fructose 6-phosphate (R13199, EC 5.3.1.9). Catalysed by glucose-6-phosphate isomerase: MDIS_03515.
10. alpha-D-Glucose 6-phosphate <=> beta-D-Glucose 6-phosphate (R02739, EC 5.3.1.9). Catalysed by glucose-6-phosphate isomerase: MDIS_03515.

Formaldehyde assimilation, ribulose monophosphate pathway (module M00345, partly present):
1. D-Ribulose 5-phosphate + Formaldehyde <=> D-arabino-Hex-3-ulose 6-phosphate. Reaction R05338. No gene is listed for this step.
2. D-arabino-Hex-3-ulose 6-phosphate <=> D-Fructose 6-phosphate. Reaction R05339. No gene is listed for this step.
3. D-Fructose 6-phosphate => D-Fructose 1,6-bisphosphate. ATP + D-Fructose 6-phosphate <=> ADP + D-Fructose 1,6-bisphosphate (R00756, EC 2.7.1.11). Catalysed by 6-phosphofructokinase 1: MDIS_03415.
4. D-Fructose 1,6-bisphosphate <=> D-Glyceraldehyde 3-phosphate. D-Fructose 1,6-bisphosphate <=> Glycerone phosphate + D-Glyceraldehyde 3-phosphate (R01068, EC 4.1.2.13). Catalysed by fructose-bisphosphate aldolase, class II: MDIS_00070.

Further reactions:
D-Ribose 5-phosphate <=> 5-Phospho-alpha-D-ribose 1-diphosphate. ATP + D-Ribose 5-phosphate <=> AMP + 5-Phospho-alpha-D-ribose 1-diphosphate (R01049, EC 2.7.6.1). Catalysed by ribose-phosphate pyrophosphokinase: MDIS_03860.
alpha-D-Glucose 6-phosphate <=> beta-D-Fructose 6-phosphate (R02740, EC 5.3.1.9). Catalysed by glucose-6-phosphate isomerase: MDIS_03515.
alpha-D-Ribose 1-phosphate <=> D-Ribose 5-phosphate (R01057, EC 5.4.2.7). Catalysed by phosphopentomutase: MDIS_00605.
2-Deoxy-D-ribose 1-phosphate <=> 2-Deoxy-D-ribose 5-phosphate (R02749, EC 5.4.2.7). Catalysed by phosphopentomutase: MDIS_00605.
2-Deoxy-D-ribose 5-phosphate <=> D-Glyceraldehyde 3-phosphate. 2-Deoxy-D-ribose 5-phosphate <=> D-Glyceraldehyde 3-phosphate + Acetaldehyde (R01066, EC 4.1.2.4). Catalysed by deoxyribose-phosphate aldolase: MDIS_02270.

Modules complete in this genome:
PRPP biosynthesis, ribose-5P => PRPP (M00005)
